A KEGG organism pathway
Organism: Streptomyces nigra (Prokaryotes > Bacteria > Actinomycetota > Streptomyces)
Projected from a reference pathway through KEGG orthologs, so not all of it need apply to this organism.

[Reactions]
* L-Methionine => S-Adenosyl-L-methionine. Orthophosphate + Diphosphate + S-Adenosyl-L-methionine <=> ATP + L-Methionine + H2O (R00177, EC 2.5.1.6). Catalysed by S-adenosylmethionine synthetase: DC008_05390.
* cis-beta-D-Glucosyl-2-hydroxycinnamate => cis-2-Hydroxycinnamate. cis-beta-D-Glucosyl-2-hydroxycinnamate + H2O <=> cis-2-Hydroxycinnamate + D-Glucose (R04998, EC 3.2.1.21). Catalysed by beta-glucosidase: DC008_10225; beta-glucosidase: DC008_10845, DC008_12355, DC008_28960, DC008_33230, DC008_33550.

[Compounds on the reference map, across all species]
S-Adenosyl-L-methionine; Acetyl-CoA; Oxaloacetate; L-Aspartate; L-Methionine; Phosphoenolpyruvate; L-Tryptophan; L-Phenylalanine; L-Tyrosine; Malonyl-CoA; Anthranilate; Agmatine; p-Coumaroyl-CoA; Chorismate; Prephenate; Caffeoyl-CoA; Geranylgeranyl diphosphate; Feruloyl-CoA; trans-Cinnamate; trans,trans-Farnesyl diphosphate; Indole; Shikimate; Coniferyl alcohol; Squalene; Bergaptol; Xanthotoxol; (S)-2,3-Epoxysqualene; 1-O-Galloyl-beta-D-glucose; 3-(2-Hydroxyphenyl)propanoate; Gallate; Scopolin; Bergapten; Scopoletin; trans-2-Hydroxycinnamate; Xanthotoxin; Isopimpinellin; Dihydrocoumarin; 3-Dehydroshikimate; 5-Hydroxyxanthotoxin; Indoleglycerol phosphate; p-Coumaroylagmatine; Pentagalloylglucose; DIMBOA-glucoside; trans-beta-D-Glucosyl-2-hydroxycinnamate; Nicotianamine; (+)-Pinoresinol; cis-2-Hydroxycinnamate; cis-beta-D-Glucosyl-2-hydroxycinnamate; Coumarin; Zeaxanthin; Dronabinol; Cannabidiol; Gramine; Hordatine A; Hordatine B; Crocetin; Crocin; beta-Amyrin; Echinocystic acid; Ginsenoside Rg1; Quillaic acid; Angelicin; Esculetin; Fraxetin; Marmesin; Psoralen; Scoparone; Umbelliferone; Deoxypodophyllotoxin; Dihydroanhydropodorhizol; Lariciresinol; Matairesinol; Cannabidiolic acid; Podophyllotoxin; 3-Hydroxyindolin-2-one; Indolin-2-one; 2'-Deoxymugineic acid; 3''-Deamino-3''-oxonicotianamine; Mugineic acid; 3-Epihydroxymugineic acid; 3-Epihydroxy-2'-deoxymugineic acid; HBOA; DIBOA; DIBOA-glucoside; Picrocrocin; Safranal; Oleanolic acid; trans-Crocetin (beta-D-glucosyl) (beta-D-gentibiosyl) ester; TRIBOA-glucoside; Isoscopoletin; Osthenol; Demethylsuberosin; Secoisolariciresinol; Feruloylagmatine; (+)-Columbianetin; Crocetin dialdehyde; (3S)-3-Hydroxycyclocitral; Dammarenediol-II; beta-D-Glucosyl crocetin; Bis(beta-D-glucosyl) crocetin; beta-D-Gentiobiosyl crocetin; Cannabigerolate; 3,5,7-Trioxododecanoyl-CoA; 2,4-Dihydroxy-6-pentylbenzoate; (-)-Lariciresinol; (-)-Pinoresinol; (+)-Secoisolariciresinol; Ginsenoside Rb1; Protopanaxadiol; Protopanaxatriol; Ginsenoside Rd; Ginsenoside Rg3; Ginsenoside F2; Ginsenoside F1; beta-Citraurin; Bursehernin; (-)-5'-Demethylyatein; Pluviatolide; 6-Hydroxyferuloyl-CoA; 3-(Aminomethyl)indole; (1H-Indol-3-yl)-N-methylmethanamine; Delta9-Tetrahydrocannabinolate; Sideretin; 2,4-Dihydroxycinnamoyl-CoA; Ginsenoside C-K; (20S)-Ginsenoside Rh2; Ginsenoside Rh1; Bergamottin; Epoxybergamottin; 6',7'-Dihydroxybergamottin; 3,5-Dehydroshikimate; 5,8-Dihydroxypsoralen; 8-Hydroxybergapten; 6,7,8-Trihydroxycoumarin; Quillaic acid 3-O-beta-D-glucuronide; Quillaic acid 3-O-beta-D-galactosyl-1,2-beta-D-glucuronide; Quillaic acid 3-O-beta-D-xylosyl-1,3-(beta-D-galactosyl-1,2)-beta-D-glucuronide; Quillaic acid 3-O-alpha-L-rhamnosyl-1,3-(beta-D-galactosyl-1,2)-beta-D-glucuronide; Quillaic acid 3-O-beta-D-xylosyl-1,3-(beta-D-galactosyl-1,2)-beta-D-glucuronide-28-O-beta-D-fucoside; Quillaic acid 3-O-alpha-L-rhamnosyl-1,3-(beta-D-galactosyl-1,2)-beta-D-glucuronide-28-O-beta-D-fucoside; Quillaic acid 3-O-beta-D-xylosyl-1,3-(beta-D-galactosyl-1,2)-beta-D-glucuronide-28-O-alpha-L-rhamnosyl-1,2-beta-D-fucoside; Quillaic acid 3-O-alpha-L-rhamnosyl-1,3-(beta-D-galactosyl-1,2)-beta-D-glucuronide-28-O-alpha-L-rhamnosyl-1,2-beta-D-fucoside; Quillaic acid 3-O-beta-D-xylosyl-1,3-(beta-D-galactosyl-1,2)-beta-D-glucuronide-28-O-beta-D-xylosyl-1,4-alpha-L-rhamnosyl-1,2-beta-D-fucoside; Quillaic acid 3-O-alpha-L-rhamnosyl-1,3-(beta-D-galactosyl-1,2)-beta-D-glucuronide-28-O-beta-D-xylosyl-1,4-alpha-L-rhamnosyl-1,2-beta-D-fucoside; Quillaic acid 3-O-beta-D-xylosyl-1,3-(beta-D-galactosyl-1,2)-beta-D-glucuronide-28-O-beta-D-xylosyl-1,3-beta-D-xylosyl-1,4-alpha-L-rhamnosyl-1,2-beta-D-fucoside; Quillaic acid 3-O-alpha-L-rhamnosyl-1,3-(beta-D-galactosyl-1,2)-beta-D-glucuronide-28-O-beta-D-xylosyl-1,3-beta-D-xylosyl-1,4-alpha-L-rhamnosyl-1,2-beta-D-fucoside; Quillaic acid 3-O-beta-D-xylosyl-1,3-(beta-D-galactosyl-1,2)-beta-D-glucuronide-28-O-beta-D-apiosyl-1,3-beta-D-xylosyl-1,4-alpha-L-rhamnosyl-1,2-beta-D-fucoside; Quillaic acid 3-O-alpha-L-rhamnosyl-1,3-(beta-D-galactosyl-1,2)-beta-D-glucuronide-28-O-beta-D-apiosyl-1,3-beta-D-xylosyl-1,4-alpha-L-rhamnosyl-1,2-beta-D-fucoside; Quillaic acid 3-O-beta-D-xylosyl-1,3-(beta-D-galactosyl-1,2)-beta-D-glucuronide 28-O-beta-D-apiosyl-1,3-beta-D-xylosyl-1,4-(beta-D-glucosyl-1,3)-alpha-L-rhamnosyl-1,2-(alpha-L-rhamnosyl-1,3)-4-O-acetyl-beta-D-fucoside

The pathway described above: Biosynthesis of various plant secondary metabolites - Streptomyces nigra
KEGG pathway snz00999
Class: Metabolism > Biosynthesis of other secondary metabolites

[Related pathways]
* Glycolysis / Gluconeogenesis; Citrate cycle (TCA cycle); Cysteine and methionine metabolism; Phenylalanine, tyrosine and tryptophan biosynthesis; Terpenoid backbone biosynthesis
